Triacylglycerol biosynthesis in Actinomadura pelletieri DSM 43383

Class: Glycerolipid metabolism. Proteins placed by automatic annotation (unreviewed entries).

Member: diacylglycerol O-acyltransferase (EC 2.3.1.20). Genes: BZB76_4414 (A0A495QMP9), BZB76_2221 (A0A495QTS6)
  an acyl-CoA + a 1,2-diacyl-sn-glycerol = a triacyl-sn-glycerol + CoA [RHEA:10868]
